GDP-alpha-D-mannose biosynthesis in Rostratula benghalensis

Class: Nucleotide-sugar biosynthesis. Proteins placed by automatic annotation (unreviewed entries).

Sub-pathway: alpha-D-mannose 1-phosphate from D-fructose 6-phosphate
Step 1 of 2: mannose-6-phosphate isomerase (EC 5.3.1.8). Genes: Mpi (ROSBEN_R10287, A0A7L0DQY7)
  D-mannose 6-phosphate = D-fructose 6-phosphate [RHEA:12356]
Step 2 of 2: phosphomannomutase (EC 5.4.2.8). Genes: Pmm2 (ROSBEN_R00235, A0A7L0CVA9), Pmm1 (ROSBEN_R11142, A0A7L0DJE1)
  alpha-D-mannose 1-phosphate = D-mannose 6-phosphate [RHEA:11140]

Not placed at a step:
Other members. Genes: Gmppba (ROSBEN_R06219, A0A7L0CZB8)
